# Protein homeostasis > protein quality control > Hsp90 chaperone system > Hsp90-co-chaperone (P23)

Organism: Marchantia polymorpha
Source: MapMan bin assignment (MapMan store resource 538)

Genes assigned to this bin (1):
- mapoly0006s0141

Identifier: 19.1.6.2
Parent bin: Protein homeostasis > protein quality control > Hsp90 chaperone system
